Protein homeostasis > proteolysis > serine-type peptidase activities > chloroplast Clp-type protease complex > non-proteolytic core component ClpR
Oryza alta, MapMan bin assignment (PLAZA 5.0)

Identifier: 19.4.2.9.2
Parent bin: Protein homeostasis > proteolysis > serine-type peptidase activities > chloroplast Clp-type protease complex

Genes assigned to this bin (6):
GWHGAZTO085377, GWHGAZTO074154, GWHGAZTO023988, GWHGAZTO036478, GWHGAZTO040166, GWHGAZTO054390
